# Hedgehog signaling pathway - Mycteria americana (wood stork)
KEGG pathway mame04340
Organism: Mycteria americana (wood stork) (Eukaryotes > Animals > Birds > other Neoaves)
Derived from the reference map by orthology, which does not show that the pathway is active here.
Only part of this genome's gene assignments is listed here.
Class: Environmental Information Processing > Signal transduction

The Hedgehog (Hh) signaling pathway has numerous roles in the control of cell proliferation, tissue patterning, stem cell maintenance and development. The primary cilium is an important center for transduction of the Hedgehog signal in vertebrates. In Hh's absence, the Ptch receptor localizes to the cilium, where it inhibits Smo activation. Gli proteins are phosphorylated by PKA, CKI and GSK3B and partially degraded into truncated Gli repressor form (GliR) that suppresses Hh target gene transcription in the nucleus. In Hh's presence, Ptch disappears from the cilium, and activated Smo contributes to the translocation of the protein complex Gli, Sufu, Kif7 to ciliary tip, where Gli dissociates from the negative regulator Sufu. The production of Gli activator form (GliA) occurs and the increased nuclear accumulation of GliA results in activation transcription of Hh target genes.

Interactions and regulation (reference wiring, genes placed by orthology):
- PTCH1/PTCH2/142403049 [PTCH1] inhibits SMO.
- IHH/SHH binds DISP1.
- IQCE binds EFCAB7.
- The complex of ARRB2/ARRB1 + KIF3A activates GLI1/GLI2/GLI3.
- GLI1/GLI2/GLI3 binds SUFU and KIF7.
- KIF3A binds ARRB2/ARRB1.
- 3',5'-Cyclic AMP activates PRKACB/142421281 [PKA].
- PRKACB/142421281 [PKA] binds CSNK1A1 group (CSNK1A1, CSNK1G1, CSNK1G2, CSNK1G3, CSNK1D) and GSK3B.
- PRKACB/142421281 [PKA] activates GLI1/GLI2/GLI3 by phosphorylation.
- HHIP inhibits IHH/SHH.
- IHH/SHH activates PTCH1/PTCH2/142403049 [PTCH1] and LRP2/BOC/CDON.
- PTCH1/PTCH2/142403049 [PTCH1] binds LRP2/BOC/CDON.
- MEGF8 inhibits SMO.
- MGRN1 inhibits SMO.
- MOSMO inhibits SMO.
- GRK2/GRK3 binds CSNK1A1 group.
- GRK2/GRK3 activates SMO.
- SMO inhibits PRKACB/142421281 [PKA].
- SMO binds ARRB2/ARRB1.
- CSNK1A1 group activates SMO by phosphorylation.
- GLI1/GLI2/GLI3 represses expression of GLI1/GLI2/GLI3, PTCH1/PTCH2/142403049 [PTCH1], HHIP, CCND1/CCND2 and BCL2.
- CUL1 binds BTRC/FBXW11.
- The complex of CUL1 + BTRC/FBXW11 ubiquitinates GLI1/GLI2/GLI3.
- SMURF1/SMURF2 ubiquitinates PTCH1/PTCH2/142403049 [PTCH1].
- The complex of CUL3 + SPOPL/SPOP ubiquitinates SUFU.
- CUL3 binds SPOPL/SPOP.
- The complex of SPOPL/SPOP + CUL3 ubiquitinates GLI1/GLI2/GLI3.
- GLI1/GLI2/GLI3 induces expression of GLI1/GLI2/GLI3, PTCH1/PTCH2/142403049 [PTCH1], HHIP, CCND1/CCND2 and BCL2.

Genes:
- GRK2 (142410053): beta-adrenergic-receptor kinase [K00910; EC 2.7.11.15]
- GRK3 (142416452): beta-adrenergic-receptor kinase [K00910; EC 2.7.11.15]
- BCL2 (142405869): apoptosis regulator Bcl-2 [K02161]
- GSK3B (142414755): glycogen synthase kinase 3 beta [K03083; EC 2.7.11.26]
- CUL1 (142405761): cullin 1 [K03347]
- BTRC (142411195): F-box and WD-40 domain protein 1/11 [K03362]
- FBXW11 (142413675): F-box and WD-40 domain protein 1/11 [K03362]
- CUL3 (142412324): cullin 3 [K03869]
- PRKACB (142412749): protein kinase A [K04345; EC 2.7.11.11]
- 142421281: protein kinase A [K04345; EC 2.7.11.11]
- ARRB2 (142403156): beta-arrestin [K04439]
- ARRB1 (142404472): beta-arrestin [K04439]
- CCND1 (142410084): G1/S-specific cyclin-D1 [K04503]
- SMURF1 (142415824): E3 ubiquitin ligase SMURF1/2 [K04678; EC 2.3.2.26]
- SMURF2 (142417771): E3 ubiquitin ligase SMURF1/2 [K04678; EC 2.3.2.26]
- 142403049: patched 1 [K06225]
- PTCH1 (142421630): patched 1 [K06225]
- SMO (142414277): smoothened [K06226]
- SUFU (142411185): suppressor of fused [K06229]
- GLI3 (142405707): zinc finger protein GLI3 [K06230]
- HHIP (142409432): hedgehog interacting protein [K06231]
- LRP2 (142414641): low density lipoprotein-related protein 2 [K06233]
- CSNK1A1 (142413562): casein kinase 1, alpha [K08957; EC 2.7.11.1]
- CSNK1G1 (142411521): casein kinase 1, gamma [K08958; EC 2.7.11.1]
- CSNK1G2 (142420552): casein kinase 1, gamma [K08958; EC 2.7.11.1]
- CSNK1G3 (142421563): casein kinase 1, gamma [K08958; EC 2.7.11.1]
- CSNK1D (142417628): casein kinase 1, delta [K08959; EC 2.7.11.1]
- CCND2 (142412799): G1/S-specific cyclin-D2 [K10151]
- KIF3A (142413536): kinesin family member 3A [K10394]
- SPOPL (142414309): speckle-type POZ protein [K10523]
- SPOP (142419682): speckle-type POZ protein [K10523]
- MGRN1 (142416273): E3 ubiquitin-protein ligase MGRN1 [K10604; EC 2.3.2.27]
- PTCH2 (142413212): patched 2 [K11101]
- SHH (142406560): sonic hedgehog [K11988]
- IHH (142414591): indian hedgehog [K11989]
- GLI1 (142420984): zinc finger protein GLI1 [K16797]
- GLI2 (142414777): zinc finger protein GLI2 [K16798]
- KIF7 (142411771): kinesin family member 7 [K18806]
- BOC (142415080): brother of CDO [K20020]
- CDON (142418732): cell adhesion molecule-related/down-regulated by oncogenes [K20033]
- MOSMO (142415972): modulator of smoothened protein [K23663]
- MEGF8 (142403181): multipile epidermal growth factor-like domains protein 8 [K23664]
- EFCAB7 (142412935): EF-hand calcium-binding domain-containing protein 7 [K23852]
- IQCE (142415869): IQ domain-contaning protein E [K24677]
- HHATL (142405228): protein-cysteine N-palmitoyltransferase HHAT-like protein [K24679]
- DISP1 (142407234): protein dispatched 1 [K24680]
